L-proline degradation into L-glutamate in Periophthalmus magnuspinnatus

Class: Amino-acid degradation. Proteins placed by automatic annotation (unreviewed entries).

Sub-pathway: L-glutamate from L-proline
Step 2 of 2: L-glutamate gamma-semialdehyde dehydrogenase (EC 1.2.1.88). Genes: ENSPMGG00000023067.1 (A0A3B4BIN8)
  L-glutamate 5-semialdehyde + NAD(+) + H2O = L-glutamate + NADH + 2 H(+) [RHEA:30235]
